Butanoate metabolism in Moraxella canis CCUG 8415A 8415T1
Subsystem of AGORA2 Moraxella canis CCUG 8415A 8415T1, a genome-scale metabolic model of Moraxella canis CCUG 8415A 8415T1, version 2.01. It holds 6 reactions and 6 genes.
Reactions are grouped by the subsystem they have in other AGORA2 strains.

1. (S)-3-Hydroxybutanoyl-coa[c] 3-epimerase, EC 5.1.2.3
   (S)-3-hydroxybutanoyl-CoA(4-) <=> (R)-3-hydroxybutanoyl-CoA(4-)  (cytoplasm)
   Genes: B0180_RS04680
   MetaNetX MNXR6494

2. Hydroxymethylglutaryl-CoA lyase, EC 4.1.3.4
   Hydroxymethylglutaryl-CoA => Acetoacetate + Acetyl-CoA  (cytoplasm)
   Genes: B0180_RS00860
   MetaNetX MNXR2984

3. (S,S)-Butane-2,3-diol:NAD+ oxidoreductase, EC 1.1.1.76
   (S,S)-2,3-Butanediol + Nicotinamide adenine dinucleotide <=> (S)-Acetoin + proton + Nicotinamide adenine dinucleotide - reduced  (cytoplasm)
   Genes: B0180_RS03790
   MetaNetX MNXR7182

4. succinate-semialdehyde dehydrogenase (NADP), reversible, EC 1.2.1.16
   Water + Nicotinamide adenine dinucleotide phosphate + Succinic semialdehyde <=> 2 proton + Nicotinamide adenine dinucleotide phosphate - reduced + Succinate  (cytoplasm)
   Genes: B0180_RS06305
   MetaNetX MNXR4910

5. acyl-CoA dehydrogenase (butanoyl-CoA), EC 1.3.8.1
   crotonoyl-CoA(4-) + proton + Nicotinamide adenine dinucleotide - reduced <=> Butanoyl-CoA + Nicotinamide adenine dinucleotide  (cytoplasm)
   Genes: B0180_RS04945
   MetaNetX MNXR410

6. acyl-CoA dehydrogenase (butanoyl-CoA)
   Butanoyl-CoA + Flavin adenine dinucleotide oxidized => crotonoyl-CoA(4-) + Flavin adenine dinucleotide reduced  (cytoplasm)
   Genes: B0180_RS00840